Organism: Rattus norvegicus (translated from human by orthology)
Evidence: text mining, prediction, high-throughput screens or automatic expansion of pathway diagrams; not curated as such by hand

Text-mined or predicted regulation:
1. Transcription factors without a cited paper, each regulates transcription of [this gene product]: A0A8I5ZMQ8, E2f4, Foxa1, Gata3, Tfap2c [PAZAR, DoRothEA confidence D]

Target: Rasl11a
Identifier: Q6IMA3
Protein name: Ras-like protein family member 11A